Organism: Zea mays
Source: MapMan bin assignment (MapMan store resource 537)

Genes assigned to this bin (2):
- LOC100280683 (crcB-like protein)
- LOC103625864 (protein FAM135A)

MapMan bin: Solute transport > channels > fluoride anion export channel (FEX)
Identifier: 24.3.16
Parent bin: Solute transport > channels
